A KEGG organism pathway
Organism: Methylosinus sp. C49 (Prokaryotes > Bacteria > Alphaproteobacteria > Methylosinus)
Genes are placed on KEGG's reference pathway by orthology. The organism may not use every step.

[Reaction sequence 1]
1) L-Aspartate => Iminoaspartate. L-Aspartate + Oxygen <=> Iminoaspartate + Hydrogen peroxide (R00481, EC 1.4.3.16). Catalysed by L-aspartate oxidase: nadB (MSC49_30340).
2) Iminoaspartate => Quinolinate. Quinolinate + 2 H2O + Orthophosphate <=> Iminoaspartate + Glycerone phosphate (R04292, EC 2.5.1.72). Catalysed by quinolinate synthase: nadA (MSC49_30320).
3) Quinolinate => Nicotinate D-ribonucleotide. Nicotinate D-ribonucleotide + Diphosphate + CO2 <=> Quinolinate + 5-Phospho-alpha-D-ribose 1-diphosphate (R03348, EC 2.4.2.19). Catalysed by nicotinate-nucleotide pyrophosphorylase (carboxylating): MSC49_30350.
4) Nicotinate D-ribonucleotide <=> Deamino-NAD+. ATP + Nicotinate D-ribonucleotide <=> Diphosphate + Deamino-NAD+ (R03005, EC 2.7.7.18). Catalysed by nicotinate-nucleotide adenylyltransferase: nadD (MSC49_13830).
5) Deamino-NAD+ => NAD+. ATP + Deamino-NAD+ + L-Glutamine + H2O <=> AMP + Diphosphate + NAD+ + L-Glutamate (R00257, EC 6.3.5.1). Catalysed by NAD+ synthase (glutamine-hydrolysing): nadE (MSC49_29430).

[Further reactions]
Succinate semialdehyde => Succinate. Succinate semialdehyde + NAD+ + H2O <=> Succinate + NADH + H+ (R00713, EC 1.2.1.16). Catalysed by succinate-semialdehyde dehydrogenase / glutarate-semialdehyde dehydrogenase: davD (MSC49_26020).
Succinate semialdehyde => Succinate. Succinate semialdehyde + NADP+ + H2O <=> Succinate + NADPH + H+ (R00714, EC 1.2.1.16, 1.2.1.79). Catalysed by succinate-semialdehyde dehydrogenase / glutarate-semialdehyde dehydrogenase: davD.
Nicotinate D-ribonucleotide <=> Nicotinate. Nicotinate D-ribonucleotide + Diphosphate + ADP + Orthophosphate <=> Nicotinate + 5-Phospho-alpha-D-ribose 1-diphosphate + ATP + H2O + H+ (R01724, EC 6.3.4.21). Catalysed by nicotinate phosphoribosyltransferase: pncb2 (MSC49_08250).
Nicotinate D-ribonucleotide => Nicotinate D-ribonucleoside. Nicotinate D-ribonucleotide + H2O <=> Nicotinate D-ribonucleoside + Orthophosphate (R03346, EC 3.1.3.5). Catalysed by 5'/3'-nucleotidase: surE (MSC49_25120).
Nicotinate D-ribonucleoside <=> Nicotinate. Nicotinate D-ribonucleoside + Orthophosphate <=> Nicotinate + alpha-D-Ribose 1-phosphate + H+ (R02295, EC 2.4.2.1). Catalysed by purine-nucleoside phosphorylase: deoD (MSC49_26070).
Deamino-NAD+ => Nicotinate D-ribonucleotide. Deamino-NAD+ + H2O <=> AMP + Nicotinate D-ribonucleotide (R03004, EC 3.6.1.9). Catalysed by nucleoside triphosphate diphosphatase: mazG (MSC49_24290).
Nicotinamide => Nicotinate. Nicotinamide + H2O <=> Nicotinate + Ammonia (R01268, EC 3.5.1.19). Catalysed by nicotinamidase/pyrazinamidase: MSC49_08230.
NAD+ => Nicotinamide D-ribonucleotide. NAD+ + H2O <=> AMP + Nicotinamide D-ribonucleotide (R00103, EC 3.6.1.9). Catalysed by nucleoside triphosphate diphosphatase: mazG.
Nicotinamide D-ribonucleotide <=> NAD+. ATP + Nicotinamide D-ribonucleotide <=> Diphosphate + NAD+ (R00137, EC 2.7.7.18). Catalysed by nicotinate-nucleotide adenylyltransferase: nadD.
NAD+ => NADP+. ATP + NAD+ <=> ADP + NADP+ (R00104, EC 2.7.1.23). Catalysed by NAD+ kinase: nadK (MSC49_06760).
NAD+ <=> NADP+. NADPH + NAD+ + H+ <=> NADP+ + NADH + H+ (R13176, EC 7.1.1.1). Catalysed by proton-translocating NAD(P)+ transhydrogenase subunit alpha: pntA1 (MSC49_11000), pntA (MSC49_11010); proton-translocating NAD(P)+ transhydrogenase subunit beta: MSC49_10990.
Nicotinamide D-ribonucleotide => Nicotinate D-ribonucleotide. Nicotinamide D-ribonucleotide + H2O <=> Nicotinate D-ribonucleotide + Ammonia (R02322, EC 3.5.1.42). Catalysed by nicotinamide-nucleotide amidase: MSC49_24420.
Nicotinamide D-ribonucleotide => Nicotinamide-beta-riboside. Nicotinamide D-ribonucleotide + H2O <=> Nicotinamide-beta-riboside + Orthophosphate (R02323, EC 3.1.3.5). Catalysed by 5'/3'-nucleotidase: surE.
Nicotinamide-beta-riboside <=> Nicotinamide. Nicotinamide-beta-riboside + Orthophosphate <=> Nicotinamide + alpha-D-Ribose 1-phosphate (R02294, EC 2.4.2.1). Catalysed by purine-nucleoside phosphorylase: deoD.

The pathway described above: Nicotinate and nicotinamide metabolism - Methylosinus sp. C49
KEGG pathway mecq00760
Class: Metabolism > Metabolism of cofactors and vitamins

[Modules complete in this genome]
NAD biosynthesis, aspartate => quinolinate => NAD (M00115)
